Proteasomal Pup-dependent pathway in Streptomyces lincolnensis

Class: Protein degradation. Proteins placed by automatic annotation (unreviewed entries).

Other members. Genes: pafA (SLINC_1856, A0A1B1M600), pup (SLINC_1861, A0A1B1M621), prcB (SLINC_1860, A0A1B1M6E5), prcA (SLINC_1859, A0A1B1M6M0), prcB (SLINC_7833, A0A1B1MNE7)
